Tricarboxylic acid cycle in Paramagnetospirillum magneticum AMB-1

Class: Carbohydrate metabolism. Proteins placed by automatic annotation (unreviewed entries).

Sub-pathway: isocitrate from oxaloacetate
Step 1 of 2: citrate synthase (unknown stereospecificity) (EC 2.3.3.16); citrate (Si)-synthase (EC 2.3.3.1). Genes: amb2804 (Q2W3G7)
  oxaloacetate + acetyl-CoA + H2O = citrate + CoA + H(+) [RHEA:16845]
Step 2 of 2: aconitate hydratase (EC 4.2.1.3); 2-methylisocitrate dehydratase (EC 4.2.1.99). Genes: amb4400 (Q2VYX1), amb3651 (Q2W120)
  citrate = D-threo-isocitrate [RHEA:10336]
  (2S,3R)-3-hydroxybutane-1,2,3-tricarboxylate = 2-methyl-cis-aconitate + H2O [RHEA:17941]

Sub-pathway: succinate from succinyl-CoA (ligase route)
Step 1 of 1: succinate--CoA ligase (ADP-forming) (EC 6.2.1.5); succinate--CoA ligase (GDP-forming) (EC 6.2.1.4). Genes: sucD (amb3959, Q2W062)
  succinate + ATP + CoA = succinyl-CoA + ADP + phosphate [RHEA:17661]
  GTP + succinate + CoA = succinyl-CoA + GDP + phosphate [RHEA:22120]

Sub-pathway: fumarate from succinate (eukaryal route)
Step 1 of 1: succinate dehydrogenase (EC 1.3.5.1). Genes: amb3953 (Q2W068), amb3952 (Q2W069)
  a quinone + succinate = fumarate + a quinol [RHEA:40523]

Sub-pathway: (S)-malate from fumarate
Step 1 of 1: fumarate hydratase (EC 4.2.1.2). Genes: fumC (amb3650, Q2W121)
  (S)-malate = fumarate + H2O [RHEA:12460]

Not placed at a step:
Other members. Genes: amb3951 (Q2W070)
